One subsystem of Gut microbiome atlas model msp_1577, a genome-scale metabolic model of unclassified Clostridiales 5 (metagenomic species pangenome msp_1577): 6 reactions.
The model file names no subsystems; reactions are grouped by the subsystem or pathway that their identifiers have in BiGG, VMH, KEGG or MetaCyc, so a group may be only a fragment of its pathway.

reaction | equation | compartment | EC | gene rule | PMID
GTP 7,8-8,9-dihydrolase (pyrophosphate-forming) | 3 H2O + GTP -> PPi + Formate + H+ + 2,5-Diamino-6-(5'-phosphoribosylamino)-4-pyrimidineone | cytosol | 3.5.4.25 | - | -
ATP:riboflavin 5'-phosphotransferase | ATP + Riboflavin -> ADP + FMN | cytosol | 2.7.1.26 | - | -
ATP:FMN adenylyltransferase | ATP + FMN -> PPi + FAD | cytosol | 2.7.7.2 | - | -
pyrimidine phosphatase | H2O + 5-Amino-6--5-phosphoribitylaminouracil -> Phosphate + H+ + 4--1-D-Ribitylamino-5-aminouracil | cytosol | 3.1.3.- | - | -
6,7-Dimethyl-8-(1-D-ribityl)lumazine:6,7-dimethyl-8-(1-D-ribityl) | 4--1-D-Ribitylamino-5-aminouracil + 3-4-dihydroxy-2-butanone4-phosphate <-> 2 H2O + Phosphate + H+ + 6-7-Dimethyl-8--1-D-ribityllumazine | cytosol | 2.5.1.9 | - | -
3,4-Dihydroxy-2-butanone 4-phosphate synthase | D-Ribulose5-phosphate -> Formate + H+ + 3-4-dihydroxy-2-butanone4-phosphate | cytosol | 4.1.99.12 | - | -

Subsystem: Riboflavin metabolism